Gut microbiome atlas model msp_0231: Terpenoid backbone biosynthesis
Organism: unclassified Erysipelotrichaceae (metagenomic species pangenome msp_0231)
13 reactions.
The model file names no subsystems; reactions are grouped by the subsystem or pathway that their identifiers have in BiGG, VMH, KEGG or MetaCyc, so a group may be only a fragment of its pathway.

- 2 NAD + CoA + Mevalonic acid <=> 2 NADH + 2 H+ + HMG-CoA in the cytosol. (R)-Mevalonate:NAD+ oxidoreductase (CoA-acetylating) (EC 1.1.1.88), no gene assigned.
- ATP + 5-phosphomevalonate <=> ADP + 5-diphosphomevalonate in the cytosol. ATP:(R)-5-phosphomevalonate phosphotransferase (EC 2.7.4.2), no gene assigned.
- ATP + 5-diphosphomevalonate => ADP + Phosphate + CO2 + Isopentenyldiphosphate in the cytosol. ATP:(R)-5-diphosphomevalonate carboxy-lyase (dehydrating) (EC 4.1.1.33), no gene assigned.
- Isopentenyldiphosphate <=> DMAPP in the cytosol. Isopentenyl-diphosphate delta3-delta2-isomerase (EC 5.3.3.2), no gene assigned.
- Isopentenyldiphosphate + DMAPP => PPi + Geranyldiphosphate in the cytosol. Dimethylallyl-diphosphate:isopentenyl-diphosphate (EC 2.5.1.1, 2.5.1.10, 2.5.1.29), no gene assigned.
- Isopentenyldiphosphate + Geranyldiphosphate => PPi + Farnesyldiphosphate in the cytosol. Geranyl-diphosphate:isopentenyl-diphosphate geranyltrans-transferase (EC 2.5.1.1, 2.5.1.10, 2.5.1.29), no gene assigned.
- 7 Isopentenyldiphosphate + Farnesyldiphosphate => 7 PPi + all trans Decaprenyl diphosphate in the cytosol. decaprenyl synthase (EC 2.5.1.91), no gene assigned.
- 7 Isopentenyldiphosphate + trans,trans,cis-Geranylgeranyl diphosphate => 7 PPi + Bactoprenyl diphosphate in the cytosol. di-trans,poly-cis-Decaprenyl-diphosphate:isopentenyl-diphosphate (EC 2.5.1.31), no gene assigned.
- CTP + 2-C-methyl-D-erythritol4-phosphate <=> PPi + 4--cytidine5-diphospho-2-C-methyl-D-erythritol in the cytosol. CTP: 2-C-Methyl-D-erythritol 4-phosphate cytidylyltransferase (EC 2.7.7.60), no gene assigned.
- ATP + 4--cytidine5-diphospho-2-C-methyl-D-erythritol <=> ADP + 2-phospho-4--cytidine5-diphospho-2-C-methyl-D-erythritol in the cytosol. ATP: 4-(Cytidine 5'-diphospho)-2-C-methyl-D-erythritol (EC 2.7.1.148), no gene assigned.
- CMP + 2-C-methyl-D-erythritol2-4-cyclodiphosphate => 2-phospho-4--cytidine5-diphospho-2-C-methyl-D-erythritol in the cytosol. 2-Phospho-4-(cytidine 5'-diphospho)-2-C-methyl-D-erythritol (EC 4.6.1.12), no gene assigned.
- NADP + 2-C-methyl-D-erythritol4-phosphate <=> NADPH + H+ + 1-deoxy-D-xylulose5-phosphate in the cytosol. 1-Deoxy-D-xylulose-5-phosphate isomeroreductase (EC 1.1.1.267), no gene assigned.
- 2-C-methyl-D-erythritol2-4-cyclodiphosphate + 2 Reducedferredoxin <=> H2O + 1-Hydroxy-2-methyl-2-butenyl 4-diphosphate + 2 Oxidizedferredoxin in the cytosol. (E)-4-hydroxy-3-methylbut-2-en-1-yl-diphosphate:oxidized ferredoxinoxidoreductase (hydrating) (EC 1.17.7.1), no gene assigned.